IMP biosynthesis via de novo pathway in Vibrio xiamenensis

Class: Purine metabolism. Proteins placed by automatic annotation (unreviewed entries).

Sub-pathway: IMP from 5-formamido-1-(5-phospho-D-ribosyl)imidazole-4-carboxamide
Step 1 of 1: IMP cyclohydrolase (EC 3.5.4.10); phosphoribosylaminoimidazolecarboxamide formyltransferase (EC 2.1.2.3). Genes: purH (SAMN04488136_13276, A0A1G8FV26)
  IMP + H2O = 5-formamido-1-(5-phospho-D-ribosyl)imidazole-4-carboxamide [RHEA:18445]
  (6R)-10-formyltetrahydrofolate + 5-amino-1-(5-phospho-beta-D-ribosyl)imidazole-4-carboxamide = 5-formamido-1-(5-phospho-D-ribosyl)imidazole-4-carboxamide + (6S)-5,6,7,8-tetrahydrofolate [RHEA:22192]

Sub-pathway: N(1)-(5-phospho-D-ribosyl)glycinamide from 5-phospho-alpha-D-ribose 1-diphosphate
Step 1 of 2: amidophosphoribosyltransferase (EC 2.4.2.14). Genes: purF (SAMN04488136_12575, A0A1G8EN31)
  5-phospho-beta-D-ribosylamine + L-glutamate + diphosphate = 5-phospho-alpha-D-ribose 1-diphosphate + L-glutamine + H2O [RHEA:14905]
Step 2 of 2: phosphoribosylamine--glycine ligase (EC 6.3.4.13). Genes: purD (SAMN04488136_13277, A0A1G8FV54)
  5-phospho-beta-D-ribosylamine + glycine + ATP = N(1)-(5-phospho-beta-D-ribosyl)glycinamide + ADP + phosphate + H(+) [RHEA:17453]

Sub-pathway: N(2)-formyl-N(1)-(5-phospho-D-ribosyl)glycinamide from N(1)-(5-phospho-D-ribosyl)glycinamide (10-formyl THF route)
Step 1 of 1: phosphoribosylglycinamide formyltransferase 1 (EC 2.1.2.2). Genes: purN (SAMN04488136_101264, A0A1G7W912)
  N(1)-(5-phospho-beta-D-ribosyl)glycinamide + (6R)-10-formyltetrahydrofolate = N(2)-formyl-N(1)-(5-phospho-beta-D-ribosyl)glycinamide + (6S)-5,6,7,8-tetrahydrofolate + H(+) [RHEA:15053]

Sub-pathway: N(2)-formyl-N(1)-(5-phospho-D-ribosyl)glycinamide from N(1)-(5-phospho-D-ribosyl)glycinamide (formate route)
Step 1 of 1: phosphoribosylglycinamide formyltransferase 2 (EC 6.3.1.21). Genes: purT (SAMN04488136_105155, A0A1G7YIJ1)
  N(1)-(5-phospho-beta-D-ribosyl)glycinamide + formate + ATP = N(2)-formyl-N(1)-(5-phospho-beta-D-ribosyl)glycinamide + ADP + phosphate + H(+) [RHEA:24829]

Sub-pathway: 5-amino-1-(5-phospho-D-ribosyl)imidazole from N(2)-formyl-N(1)-(5-phospho-D-ribosyl)glycinamide
Step 1 of 2: phosphoribosylformylglycinamidine synthase (EC 6.3.5.3). Genes: purL (SAMN04488136_101261, A0A1G7W8X9)
  N(2)-formyl-N(1)-(5-phospho-beta-D-ribosyl)glycinamide + L-glutamine + ATP + H2O = 2-formamido-N(1)-(5-O-phospho-beta-D-ribosyl)acetamidine + L-glutamate + ADP + phosphate + H(+) [RHEA:17129]
Step 2 of 2: phosphoribosylformylglycinamidine cyclo-ligase (EC 6.3.3.1). Genes: purM (SAMN04488136_101265, A0A1G7W953)
  2-formamido-N(1)-(5-O-phospho-beta-D-ribosyl)acetamidine + ATP = 5-amino-1-(5-phospho-beta-D-ribosyl)imidazole + ADP + phosphate + H(+) [RHEA:23032]

Sub-pathway: 5-amino-1-(5-phospho-D-ribosyl)imidazole-4-carboxylate from 5-amino-1-(5-phospho-D-ribosyl)imidazole (N5-CAIR route)
Step 1 of 2: 5-(carboxyamino)imidazole ribonucleotide synthase (EC 6.3.4.18). Genes: purK (SAMN04488136_1318, A0A1G8FKB9)
  5-amino-1-(5-phospho-beta-D-ribosyl)imidazole + hydrogencarbonate + ATP = 5-carboxyamino-1-(5-phospho-D-ribosyl)imidazole + ADP + phosphate + 2 H(+) [RHEA:19317]
Step 2 of 2: 5-(carboxyamino)imidazole ribonucleotide mutase (EC 5.4.99.18). Genes: purE (SAMN04488136_1317, A0A1G8FK67)
  5-carboxyamino-1-(5-phospho-D-ribosyl)imidazole + H(+) = 5-amino-1-(5-phospho-D-ribosyl)imidazole-4-carboxylate [RHEA:13193]

Sub-pathway: 5-amino-1-(5-phospho-D-ribosyl)imidazole-4-carboxamide from 5-amino-1-(5-phospho-D-ribosyl)imidazole-4-carboxylate
Step 1 of 2: phosphoribosylaminoimidazolesuccinocarboxamide synthase (EC 6.3.2.6). Genes: purC (SAMN04488136_105169, A0A1G7YJM5)
  5-amino-1-(5-phospho-D-ribosyl)imidazole-4-carboxylate + L-aspartate + ATP = (2S)-2-[5-amino-1-(5-phospho-beta-D-ribosyl)imidazole-4-carboxamido]succinate + ADP + phosphate + 2 H(+) [RHEA:22628]
Step 2 of 2: adenylosuccinate lyase (EC 4.3.2.2). Genes: SAMN04488136_10274 (A0A1G7WNV8)
  N(6)-(1,2-dicarboxyethyl)-AMP = fumarate + AMP [RHEA:16853]
  (2S)-2-[5-amino-1-(5-phospho-beta-D-ribosyl)imidazole-4-carboxamido]succinate = 5-amino-1-(5-phospho-beta-D-ribosyl)imidazole-4-carboxamide + fumarate [RHEA:23920]

Sub-pathway: formate from 10-formyl-5,6,7,8-tetrahydrofolate
Step 1 of 1: formyltetrahydrofolate deformylase (EC 3.5.1.10). Genes: purU (SAMN04488136_111110, A0A1G8ASX6), purU (SAMN04488136_12510, A0A1G8EJF0)
  (6R)-10-formyltetrahydrofolate + H2O = (6S)-5,6,7,8-tetrahydrofolate + formate + H(+) [RHEA:19833]
